Organism: Methylobacterium variabile. Proteins placed by automatic annotation (unreviewed entries).

Member: 3-hydroxyacyl-CoA dehydrogenase (EC 1.1.1.35). Genes: VQ02_09505 (A0A0J6T1N1), VQ02_04375 (A0A0J6T3N5)
  a (3S)-3-hydroxyacyl-CoA + NAD(+) = a 3-oxoacyl-CoA + NADH + H(+) [RHEA:22432]

Pathway: fatty acid beta-oxidation (lipid metabolism) in Methylobacterium variabile.
